Organism: Lactuca sativa
Source: MapMan bin assignment (PLAZA 5.0)

Genes assigned to this bin (2):
- Lsat_1_v5_gn_8_41561
- Lsat_1_v5_gn_4_15461

MapMan bin: Vesicle trafficking > endocytic trafficking > ubiquitylated cargo adaptation > cargo deubiquitination > deubiquitinase recruiting protein (BRO1)
Identifier: 22.4.3.2.2
Parent bin: Vesicle trafficking > endocytic trafficking > ubiquitylated cargo adaptation > cargo deubiquitination
